Pathway: Mismatch repair - Flagellimonas alginilytica
KEGG pathway faj03430
Organism: Flagellimonas alginilytica (Prokaryotes > Bacteria > Bacteroidota > Flagellimonas)
Derived from the reference map by orthology, which does not show that the pathway is active here.
Only part of this genome's gene assignments is listed here.
Class: Genetic Information Processing > Replication and repair

[Genes]
ligA (ABTP35_16775): DNA ligase (NAD+) [K01972; EC 6.5.1.2]
dnaN (ABTP35_14430): DNA polymerase III subunit beta [K02338; EC 2.7.7.7]
ABTP35_11725: exonuclease domain-containing protein [K02342; EC 2.7.7.7]
ABTP35_16670: exonuclease domain-containing protein [K02342; EC 2.7.7.7]
mutS (ABTP35_10165): DNA mismatch repair protein MutS [K03555]
mutL (ABTP35_01450): DNA mismatch repair protein MutL [K03572]
recJ (ABTP35_06145): single-stranded-DNA-specific exonuclease [K07462; EC 3.1.-.-]
